# Fatty acid biosynthesis - Bifidobacterium catenulatum subsp. kashiwanohense JCM 15439 = DSM 21854
KEGG pathway bks00061
Organism: Bifidobacterium catenulatum subsp. kashiwanohense JCM 15439 = DSM 21854 (Prokaryotes > Bacteria > Actinomycetota > Bifidobacterium)
Projected from a reference pathway through KEGG orthologs, so not all of it need apply to this organism.
Class: Metabolism > Lipid metabolism

[Fatty acid biosynthesis, elongation (module M00083, complete in this genome)]
1. Acetyl-[acyl-carrier protein] + Malonyl-[acyl-carrier protein] => Acetoacetyl-[acp]. Acetyl-[acyl-carrier protein] + Malonyl-[acyl-carrier protein] <=> Acetoacetyl-[acp] + CO2 + Acyl-carrier protein (R04355, EC 2.3.1.-). Catalysed by fatty acid synthase, bacteria type: BBKW_0274.
2. Acetoacetyl-[acp] <=> (3R)-3-Hydroxybutanoyl-[acyl-carrier protein]. (3R)-3-Hydroxybutanoyl-[acyl-carrier protein] + NADP+ <=> Acetoacetyl-[acp] + NADPH + H+ (R04533, EC 1.1.1.100, 2.3.1.-). Catalysed by 3-oxoacyl-[acyl-carrier protein] reductase: BBKW_0868; fatty acid synthase, bacteria type: BBKW_0274.
3. (3R)-3-Hydroxybutanoyl-[acyl-carrier protein] <=> But-2-enoyl-[acyl-carrier protein]. (3R)-3-Hydroxybutanoyl-[acyl-carrier protein] <=> But-2-enoyl-[acyl-carrier protein] + H2O (R04428, EC 2.3.1.-). Catalysed by fatty acid synthase, bacteria type: BBKW_0274.
4. But-2-enoyl-[acyl-carrier protein] <=> Butyryl-[acp]. Butyryl-[acp] + NAD+ <=> But-2-enoyl-[acyl-carrier protein] + NADH + H+ (R04429, EC 2.3.1.-). Catalysed by fatty acid synthase, bacteria type: BBKW_0274.
5. Butyryl-[acp] + Malonyl-[acyl-carrier protein] => 3-Oxohexanoyl-[acp]. Butyryl-[acp] + Malonyl-[acyl-carrier protein] <=> 3-Oxohexanoyl-[acp] + CO2 + Acyl-carrier protein (R04952, EC 2.3.1.-). Catalysed by fatty acid synthase, bacteria type: BBKW_0274.
6. 3-Oxohexanoyl-[acp] <=> (3R)-3-Hydroxyhexanoyl-[acyl-carrier protein]. (3R)-3-Hydroxyhexanoyl-[acyl-carrier protein] + NADP+ <=> 3-Oxohexanoyl-[acp] + NADPH + H+ (R04953, EC 1.1.1.100, 2.3.1.-). Catalysed by 3-oxoacyl-[acyl-carrier protein] reductase: BBKW_0868; fatty acid synthase, bacteria type: BBKW_0274.
7. (3R)-3-Hydroxyhexanoyl-[acyl-carrier protein] <=> trans-Hex-2-enoyl-[acp]. (3R)-3-Hydroxyhexanoyl-[acyl-carrier protein] <=> trans-Hex-2-enoyl-[acp] + H2O (R04954, EC 2.3.1.-). Catalysed by fatty acid synthase, bacteria type: BBKW_0274.
8. trans-Hex-2-enoyl-[acp] <=> Hexanoyl-[acp]. Hexanoyl-[acp] + NAD+ <=> trans-Hex-2-enoyl-[acp] + NADH + H+ (R04955, EC 2.3.1.-). Catalysed by fatty acid synthase, bacteria type: BBKW_0274.
9. Hexanoyl-[acp] + Malonyl-[acyl-carrier protein] => 3-Oxooctanoyl-[acp]. Hexanoyl-[acp] + Malonyl-[acyl-carrier protein] <=> 3-Oxooctanoyl-[acp] + CO2 + Acyl-carrier protein (R04957, EC 2.3.1.-). Catalysed by fatty acid synthase, bacteria type: BBKW_0274.
10. 3-Oxooctanoyl-[acp] <=> (3R)-3-Hydroxyoctanoyl-[acyl-carrier protein]. (3R)-3-Hydroxyoctanoyl-[acyl-carrier protein] + NADP+ <=> 3-Oxooctanoyl-[acp] + NADPH + H+ (R04536, EC 1.1.1.100, 2.3.1.-). Catalysed by 3-oxoacyl-[acyl-carrier protein] reductase: BBKW_0868; fatty acid synthase, bacteria type: BBKW_0274.
11. (3R)-3-Hydroxyoctanoyl-[acyl-carrier protein] <=> trans-Oct-2-enoyl-[acp]. (3R)-3-Hydroxyoctanoyl-[acyl-carrier protein] <=> trans-Oct-2-enoyl-[acp] + H2O (R04537, EC 2.3.1.-). Catalysed by fatty acid synthase, bacteria type: BBKW_0274.
12. trans-Oct-2-enoyl-[acp] <=> Octanoyl-[acp]. Octanoyl-[acp] + NAD+ <=> trans-Oct-2-enoyl-[acp] + NADH + H+ (R04958, EC 2.3.1.-). Catalysed by fatty acid synthase, bacteria type: BBKW_0274.
13. Octanoyl-[acp] + Malonyl-[acyl-carrier protein] => 3-Oxodecanoyl-[acp]. Octanoyl-[acp] + Malonyl-[acyl-carrier protein] <=> 3-Oxodecanoyl-[acp] + CO2 + Acyl-carrier protein (R04960, EC 2.3.1.-). Catalysed by fatty acid synthase, bacteria type: BBKW_0274.
14. 3-Oxodecanoyl-[acp] <=> (3R)-3-Hydroxydecanoyl-[acyl-carrier protein]. (3R)-3-Hydroxydecanoyl-[acyl-carrier protein] + NADP+ <=> 3-Oxodecanoyl-[acp] + NADPH (R04534, EC 1.1.1.100, 2.3.1.-). Catalysed by 3-oxoacyl-[acyl-carrier protein] reductase: BBKW_0868; fatty acid synthase, bacteria type: BBKW_0274.
15. (3R)-3-Hydroxydecanoyl-[acyl-carrier protein] <=> trans-Dec-2-enoyl-[acp]. (3R)-3-Hydroxydecanoyl-[acyl-carrier protein] <=> trans-Dec-2-enoyl-[acp] + H2O (R04535, EC 2.3.1.-). Catalysed by fatty acid synthase, bacteria type: BBKW_0274.
16. trans-Dec-2-enoyl-[acp] <=> Decanoyl-[acp]. Decanoyl-[acp] + NAD+ <=> trans-Dec-2-enoyl-[acp] + NADH + H+ (R04961, EC 2.3.1.-). Catalysed by fatty acid synthase, bacteria type: BBKW_0274.
17. Decanoyl-[acp] + Malonyl-[acyl-carrier protein] => 3-Oxododecanoyl-[acp]. Decanoyl-[acp] + Malonyl-[acyl-carrier protein] <=> 3-Oxododecanoyl-[acp] + CO2 + Acyl-carrier protein (R04963, EC 2.3.1.-). Catalysed by fatty acid synthase, bacteria type: BBKW_0274.
18. 3-Oxododecanoyl-[acp] <=> (3R)-3-Hydroxydodecanoyl-[acyl-carrier protein]. (3R)-3-Hydroxydodecanoyl-[acyl-carrier protein] + NADP+ <=> 3-Oxododecanoyl-[acp] + NADPH + H+ (R04964, EC 1.1.1.100, 2.3.1.-). Catalysed by 3-oxoacyl-[acyl-carrier protein] reductase: BBKW_0868; fatty acid synthase, bacteria type: BBKW_0274.
19. (3R)-3-Hydroxydodecanoyl-[acyl-carrier protein] <=> trans-Dodec-2-enoyl-[acp]. (3R)-3-Hydroxydodecanoyl-[acyl-carrier protein] <=> trans-Dodec-2-enoyl-[acp] + H2O (R04965, EC 2.3.1.-). Catalysed by fatty acid synthase, bacteria type: BBKW_0274.
20. trans-Dodec-2-enoyl-[acp] <=> Dodecanoyl-[acyl-carrier protein]. Dodecanoyl-[acyl-carrier protein] + NAD+ <=> trans-Dodec-2-enoyl-[acp] + NADH + H+ (R04724, EC 2.3.1.-). Catalysed by fatty acid synthase, bacteria type: BBKW_0274.
21. Dodecanoyl-[acyl-carrier protein] + Malonyl-[acyl-carrier protein] => 3-Oxotetradecanoyl-[acp]. Dodecanoyl-[acyl-carrier protein] + Malonyl-[acyl-carrier protein] <=> 3-Oxotetradecanoyl-[acp] + CO2 + Acyl-carrier protein (R04726, EC 2.3.1.-). Catalysed by fatty acid synthase, bacteria type: BBKW_0274.
22. 3-Oxotetradecanoyl-[acp] <=> (3R)-3-Hydroxytetradecanoyl-[acyl-carrier protein]. (3R)-3-Hydroxytetradecanoyl-[acyl-carrier protein] + NADP+ <=> 3-Oxotetradecanoyl-[acp] + NADPH + H+ (R04566, EC 1.1.1.100, 2.3.1.-). Catalysed by 3-oxoacyl-[acyl-carrier protein] reductase: BBKW_0868; fatty acid synthase, bacteria type: BBKW_0274.
23. (3R)-3-Hydroxytetradecanoyl-[acyl-carrier protein] <=> trans-Tetradec-2-enoyl-[acp]. (3R)-3-Hydroxytetradecanoyl-[acyl-carrier protein] <=> trans-Tetradec-2-enoyl-[acp] + H2O (R04568, EC 2.3.1.-). Catalysed by fatty acid synthase, bacteria type: BBKW_0274.
24. trans-Tetradec-2-enoyl-[acp] <=> Tetradecanoyl-[acp]. Tetradecanoyl-[acp] + NAD+ <=> trans-Tetradec-2-enoyl-[acp] + NADH + H+ (R04966, EC 2.3.1.-). Catalysed by fatty acid synthase, bacteria type: BBKW_0274.
25. Tetradecanoyl-[acp] + Malonyl-[acyl-carrier protein] => 3-Oxohexadecanoyl-[acp]. Tetradecanoyl-[acp] + Malonyl-[acyl-carrier protein] <=> 3-Oxohexadecanoyl-[acp] + CO2 + Acyl-carrier protein (R04968, EC 2.3.1.-). Catalysed by fatty acid synthase, bacteria type: BBKW_0274.
26. 3-Oxohexadecanoyl-[acp] <=> (3R)-3-Hydroxypalmitoyl-[acyl-carrier protein]. (3R)-3-Hydroxypalmitoyl-[acyl-carrier protein] + NADP+ <=> 3-Oxohexadecanoyl-[acp] + NADPH + H+ (R04543, EC 1.1.1.100, 2.3.1.-). Catalysed by 3-oxoacyl-[acyl-carrier protein] reductase: BBKW_0868; fatty acid synthase, bacteria type: BBKW_0274.
27. (3R)-3-Hydroxypalmitoyl-[acyl-carrier protein] <=> trans-Hexadec-2-enoyl-[acp]. (3R)-3-Hydroxypalmitoyl-[acyl-carrier protein] <=> trans-Hexadec-2-enoyl-[acp] + H2O (R04544, EC 2.3.1.-). Catalysed by fatty acid synthase, bacteria type: BBKW_0274.
28. trans-Hexadec-2-enoyl-[acp] <=> Hexadecanoyl-[acp]. Hexadecanoyl-[acp] + NAD+ <=> trans-Hexadec-2-enoyl-[acp] + NADH + H+ (R04969, EC 2.3.1.-). Catalysed by fatty acid synthase, bacteria type: BBKW_0274.

[Fatty acid biosynthesis, initiation (module M00082, partly present)]
1. Acetyl-CoA <=> Malonyl-CoA. ATP + Acetyl-CoA + HCO3- <=> ADP + Orthophosphate + Malonyl-CoA (R00742, EC 6.4.1.2). Catalysed by acetyl-CoA/propionyl-CoA/long-chain acyl-CoA carboxylase, biotin carboxylase, biotin carboxyl carrier protein: BBKW_0272.
2. Malonyl-CoA => Malonyl-[acyl-carrier protein]. Malonyl-CoA + Acyl-carrier protein <=> CoA + Malonyl-[acyl-carrier protein] (R01626, EC 2.3.1.-). Catalysed by fatty acid synthase, bacteria type: BBKW_0274.
3. From the substrate of step 1: Acetyl-CoA => Acetyl-[acyl-carrier protein]. Acetyl-CoA + Acyl-carrier protein <=> CoA + Acetyl-[acyl-carrier protein] (R01624, EC 2.3.1.-). Catalysed by fatty acid synthase, bacteria type: BBKW_0274.
4. Acetyl-[acyl-carrier protein] + Malonyl-[acyl-carrier protein] => Acetoacetyl-[acp]. Reaction R04355 (BBKW_0274), as in step 1 of module M00083.

[Further reactions]
- Hexadecanoic acid => Palmitoyl-CoA. ATP + Hexadecanoic acid + CoA <=> AMP + Palmitoyl-CoA + Diphosphate (R01280, EC 6.2.1.3). Catalysed by long-chain-fatty-acid---CoA ligase: BBKW_0845, BBKW_1124, BBKW_1656, BBKW_0910.
- 3-Oxoacyl-[acyl-carrier protein] <=> (3R)-3-Hydroxyacyl-[acyl-carrier protein]. (3R)-3-Hydroxyacyl-[acyl-carrier protein] + NADP+ <=> 3-Oxoacyl-[acyl-carrier protein] + NADPH + H+ (R02767, EC 1.1.1.100). Catalysed by 3-oxoacyl-[acyl-carrier protein] reductase: BBKW_0868.
- Hexadecanoyl-[acp] + Malonyl-[acyl-carrier protein] => 3-Oxostearoyl-[acp]. Hexadecanoyl-[acp] + Malonyl-[acyl-carrier protein] <=> 3-Oxostearoyl-[acp] + Acyl-carrier protein + CO2 (R07762, EC 2.3.1.-). Catalysed by fatty acid synthase, bacteria type: BBKW_0274.
- 3-Oxostearoyl-[acp] <=> (3R)-3-Hydroxyoctadecanoyl-[acyl-carrier protein]. 3-Oxostearoyl-[acp] + NADPH + H+ <=> (3R)-3-Hydroxyoctadecanoyl-[acyl-carrier protein] + NADP+ (R07763, EC 1.1.1.100, 2.3.1.-). Catalysed by 3-oxoacyl-[acyl-carrier protein] reductase: BBKW_0868; fatty acid synthase, bacteria type: BBKW_0274.
- (3R)-3-Hydroxyoctadecanoyl-[acyl-carrier protein] <=> (2E)-Octadecenoyl-[acp]. (3R)-3-Hydroxyoctadecanoyl-[acyl-carrier protein] <=> (2E)-Octadecenoyl-[acp] + H2O (R07764, EC 2.3.1.-). Catalysed by fatty acid synthase, bacteria type: BBKW_0274.
- (2E)-Octadecenoyl-[acp] <=> Octadecanoyl-[acyl-carrier protein]. (2E)-Octadecenoyl-[acp] + NADH + H+ <=> Octadecanoyl-[acyl-carrier protein] + NAD+ (R07765, EC 2.3.1.-). Catalysed by fatty acid synthase, bacteria type: BBKW_0274.
- Hexadecanoyl-[acp] => Palmitoyl-CoA. Hexadecanoyl-[acp] + CoA <=> Palmitoyl-CoA + Acyl-carrier protein (R10700, EC 2.3.1.-). Catalysed by fatty acid synthase, bacteria type: BBKW_0274.
- Long-chain fatty acid => Long-chain acyl-CoA. ATP + Long-chain fatty acid + CoA <=> AMP + Diphosphate + Long-chain acyl-CoA (R00390, EC 6.2.1.3). Catalysed by long-chain-fatty-acid---CoA ligase: BBKW_0845, BBKW_1124, BBKW_1656, BBKW_0910.
- Malonyl-CoA + Acetyl-CoA => Long-chain acyl-CoA. Acetyl-CoA + n Malonyl-CoA + n NADPH + n NADH + 2n H+ <=> Long-chain acyl-CoA + n CoA + n CO2 + n NADP+ + n NAD+ + n H2O (R12328, EC 2.3.1.-). Catalysed by fatty acid synthase, bacteria type: BBKW_0274.

[Modules complete in this genome]
- beta-Oxidation, acyl-CoA synthesis (M00086)
- Fatty acid biosynthesis, elongation (M00083)
